Organism: Pyrodictium occultum. Proteins placed by automatic annotation (unreviewed entries).

Sub-pathway: (S)-tetrahydrodipicolinate from L-aspartate
Step 1 of 4: aspartate kinase (EC 2.7.2.4). Genes: CF15_01920 (A0A0V8RUK6)
  L-aspartate + ATP = 4-phospho-L-aspartate + ADP [RHEA:23776]

Sub-pathway: LL-2,6-diaminopimelate from (S)-tetrahydrodipicolinate (succinylase route)
Step 3 of 3: succinyl-diaminopimelate desuccinylase (EC 3.5.1.18). Genes: CF15_07985 (A0A0V8RSC3)
  N-succinyl-(2S,6S)-2,6-diaminopimelate + H2O = (2S,6S)-2,6-diaminopimelate + succinate [RHEA:22608]

Pathway: L-lysine biosynthesis via DAP pathway (amino-acid biosynthesis) in Pyrodictium occultum.
